# Propanoate metabolism - Corynebacterium simulans
KEGG pathway csp00640
Organism: Corynebacterium simulans (Prokaryotes > Bacteria > Actinomycetota > Corynebacterium)
The steps and any description are KEGG's general ones. This genome's genes are matched to them by orthology.
Class: Metabolism > Carbohydrate metabolism

Reactions
  Propanoyl-CoA <=> Propenoyl-CoA. Propanoyl-CoA + Oxygen <=> Propenoyl-CoA + Hydrogen peroxide (R12356, EC 1.3.3.6). Catalysed by acyl-CoA oxidase: WM42_1846.
  Propanoyl-CoA => (S)-Methylmalonyl-CoA. ATP + Propanoyl-CoA + HCO3- <=> ADP + Orthophosphate + (S)-Methylmalonyl-CoA (R01859, EC 6.4.1.3). Catalysed by acetyl-CoA/propionyl-CoA/long-chain acyl-CoA carboxylase, biotin carboxylase, biotin carboxyl carrier protein: WM42_0810, WM42_0765; propionyl-CoA/long-chain acyl-CoA carboxylase carboxyl transferase subunit: WM42_0803, WM42_0801; acyl-CoA carboxylase epsilon subunit: WM42_0804.
  Propanoyl phosphate <=> Propanoyl-CoA. Propanoyl-CoA + Orthophosphate <=> Propanoyl phosphate + CoA (R00921, EC 2.3.1.8). Catalysed by phosphate acetyltransferase: pta (WM42_1710).
  2-Oxobutanoate <=> Propanoyl-CoA. 2-Oxobutanoate + CoA <=> Propanoyl-CoA + Formate (R06987, EC 2.3.1.54). Catalysed by formate C-acetyltransferase: pflB (WM42_1925).
  Enzyme N6-(dihydrolipoyl)lysine => Enzyme N6-(lipoyl)lysine. Enzyme N6-(dihydrolipoyl)lysine + NAD+ <=> Enzyme N6-(lipoyl)lysine + NADH + H+ (R07618, EC 1.8.1.4). Catalysed by dihydrolipoyl dehydrogenase: WM42_1106.
  Propanoate <=> Propanoyl phosphate. ATP + Propanoate <=> ADP + Propanoyl phosphate (R01353, EC 2.7.2.1). Catalysed by acetate kinase: ackA (WM42_1711).
  Propenoyl-CoA => Propanoyl-CoA. Propanoyl-CoA + NADP+ <=> Propenoyl-CoA + NADPH + H+ (R00919, EC 1.3.1.-). Catalysed by acrylyl-CoA reductase (NADPH): WM42_1549.
  beta-Alanine <=> 3-Oxopropanoate. beta-Alanine + 2-Oxoglutarate <=> 3-Oxopropanoate + L-Glutamate (R00908, EC 2.6.1.19). Catalysed by 4-aminobutyrate aminotransferase / (S)-3-amino-2-methylpropionate transaminase / 5-aminovalerate transaminase: gabT (WM42_0732).
  Acetyl-CoA => Malonyl-CoA. ATP + Acetyl-CoA + HCO3- <=> ADP + Orthophosphate + Malonyl-CoA (R00742, EC 6.4.1.2). Catalysed by acetyl-CoA/propionyl-CoA/long-chain acyl-CoA carboxylase, biotin carboxylase, biotin carboxyl carrier protein: WM42_0810, WM42_0765.
  2-Hydroxybutanoic acid <=> 2-Oxobutanoate. 2-Hydroxybutanoic acid + NAD+ <=> 2-Oxobutanoate + NADH + H+ (R01000, EC 1.1.1.27). Catalysed by L-lactate dehydrogenase: WM42_0003, WM42_1612.
